# SPP1
Organism: Homo sapiens
Evidence: text mining, prediction, high-throughput screens or automatic expansion of pathway diagrams; not curated as such by hand
Identifier: P10451
Protein name: Osteopontin

Text-mined or predicted regulation:
1. JUND (Transcription factor JunD) induces transcription of SPP1 [TFactS, DoRothEA confidence D; PMID 20587945, 20965237, 21276840, 21467818]
2. MSX2 (Homeobox protein MSX-2) induces transcription of SPP1 [TFactS, DoRothEA confidence D; PMID 20965237, 21276840, 21467818]
3. SP7 (Transcription factor Sp7) induces transcription of SPP1 [ExTRI, GEREDB; PMID 16314050, 17206379, 24158144]
4. AHR (Aryl hydrocarbon receptor) induces transcription of SPP1 [ExTRI, GEREDB; PMID 15735673, 22037483]
5. ESR2 (Estrogen receptor beta) induces transcription of SPP1 [ExTRI, GEREDB; PMID 10428965, 17562975]
6. HES1 (Transcription factor HES-1) induces transcription of SPP1 [GEREDB; PMID 18162173, 9108352]
7. HIF1A (Hypoxia-inducible factor 1-alpha) induces transcription of SPP1 [GEREDB; PMID 17848618, 19016748]
8. NFKB1 complex induces transcription of SPP1 [ExTRI; PMID 17227585, 21257959]
9. NFKB1+NFKB2 complex induces transcription of SPP1 [ExTRI; PMID 17227585, 21257959]
10. NFKB1+REL complex induces transcription of SPP1 [ExTRI; PMID 17227585, 21257959]
11. NFKB1+RELA complex induces transcription of SPP1 [ExTRI; PMID 17227585, 21257959]
12. NFKB1+RELB complex induces transcription of SPP1 [ExTRI; PMID 17227585, 21257959]
13. NFKB2 complex induces transcription of SPP1 [ExTRI; PMID 17227585, 21257959]
14. NFKB2+REL complex induces transcription of SPP1 [ExTRI; PMID 17227585, 21257959]
15. NFKB2+RELA complex induces transcription of SPP1 [ExTRI; PMID 17227585, 21257959]
16. NFKB2+RELB complex induces transcription of SPP1 [ExTRI; PMID 17227585, 21257959]
17. NR1H3 (Oxysterols receptor LXR-alpha) induces transcription of SPP1 [ExTRI; PMID 15790955, 23085633]
18. NR4A2 (Nuclear receptor subfamily 4 group A member 2) induces transcription of SPP1 [ExTRI, TFactS, DoRothEA confidence D; PMID 14988426, 17543277]
19. REL complex induces transcription of SPP1 [ExTRI; PMID 17227585, 21257959]
20. RELA complex induces transcription of SPP1 [ExTRI; PMID 17227585, 21257959]
21. RELA+RELB complex induces transcription of SPP1 [ExTRI; PMID 17227585, 21257959]
22. RELB complex induces transcription of SPP1 [ExTRI; PMID 17227585, 21257959]
23. REL+RELA complex induces transcription of SPP1 [ExTRI; PMID 17227585, 21257959]
24. REL+RELB complex induces transcription of SPP1 [ExTRI; PMID 17227585, 21257959]
25. TP53 (Cellular tumor antigen p53) induces transcription of SPP1 [ExTRI, GEREDB; PMID 11807984, 16567167]
26. CEBPB (CCAAT/enhancer-binding protein beta) induces transcription of SPP1 [ExTRI, GEREDB; PMID 9885903]
27. ELF1 (ETS-related transcription factor Elf-1) induces transcription of SPP1 [ExTRI; PMID 20459645]
28. ELF4 (ETS-related transcription factor Elf-4) induces transcription of SPP1 [ExTRI; PMID 20498758]
29. ESRRG (Estrogen-related receptor gamma) induces transcription of SPP1 [ExTRI; PMID 23633411]
30. GLIS3 (Zinc finger protein GLIS3) induces transcription of SPP1 [GEREDB; PMID 17488195]
31. HOXC8 (Homeobox protein Hox-C8) induces transcription of SPP1 [ExTRI; PMID 10625647]
32. IRF5 (Interferon regulatory factor 5) induces transcription of SPP1 [ExTRI; PMID 24706909]
33. KAT6B (Histone acetyltransferase KAT6B) induces transcription of SPP1 [ExTRI; PMID 11861425]
34. MITF (Microphthalmia-associated transcription factor) induces transcription of SPP1 [ExTRI, PAZAR, DoRothEA confidence D; PMID 23349796]
35. MYC (Myc proto-oncogene protein) induces transcription of SPP1 [ExTRI; PMID 12650610]
36. NR0B2 (Nuclear receptor subfamily 0 group B member 2) induces transcription of SPP1 [ExTRI, GEREDB; PMID 19880446]
37. NR1H4 (Bile acid receptor) represses transcription of SPP1 [ExTRI, GEREDB; PMID 19880446]
38. NR3C2 (Mineralocorticoid receptor) induces transcription of SPP1 [ExTRI; PMID 17546625]
39. PGR (Progesterone receptor) induces transcription of SPP1 [GEREDB; PMID 12161340]
40. RUNX1 (Runt-related transcription factor 1) induces transcription of SPP1 [ExTRI; PMID 14712233]
41. SCX (Basic helix-loop-helix transcription factor scleraxis) induces transcription of SPP1 [GEREDB; PMID 9368062]
42. USF2 (Upstream stimulatory factor 2) induces transcription of SPP1 [GEREDB; PMID 15557322]
43. Transcription factors without a cited paper, each regulates transcription of SPP1: CTCF, FOXA1, HNF4A, PRDM14, STAT1 [PAZAR, DoRothEA confidence D]; SPI1 [ARACNe-GTEx, PAZAR, DoRothEA confidence D]